[NiFe] hydrogenase maturation in Planktothrix paucivesiculata PCC 9631

Class: Protein modification. Proteins placed by automatic annotation (unreviewed entries).

Member. Genes: hypF (PL9631_1030009, A0A7Z9BLW6)
  C-terminal L-cysteinyl-[HypE protein] + carbamoyl phosphate + ATP + H2O = C-terminal S-carboxamide-L-cysteinyl-[HypE protein] + AMP + phosphate + diphosphate + H(+) [RHEA:55636]
